Ribosome 50S subunit in Winogradskyella PG-2

Genome GCF_000828715.1 (Bacteroidota); 33 of 33 orthologous groups present.

- RplA, Ribosomal protein L1 (COG0081): WPG_RS11910 (WP_045472897.1, 229 aa)
- RplB, Ribosomal protein L2 (COG0090): WPG_RS02625 (WP_045469000.1, 275 aa)
- RplC, Ribosomal protein L3 (COG0087): WPG_RS02640 (WP_045469011.1, 205 aa)
- RplD, Ribosomal protein L4 (COG0088): WPG_RS02635 (WP_045469008.1, 209 aa)
- RplE, Ribosomal protein L5 (COG0094): WPG_RS02580 (WP_045468980.1, 183 aa)
- RplF, Ribosomal protein L6P/L9E (COG0097): WPG_RS02565 (WP_045468973.1, 180 aa)
- RplI, Ribosomal protein L9 (COG0359): WPG_RS12940 (WP_045473432.1, 149 aa)
- RplJ, Ribosomal protein L10 (COG0244): WPG_RS11915 (WP_045472898.1, 173 aa)
- RplK, Ribosomal protein L11 (COG0080): WPG_RS11905 (WP_008270923.1, 146 aa)
- RplL, Ribosomal protein L7/L12 (COG0222): WPG_RS11920 (WP_045472900.1, 125 aa)
- RplM, Ribosomal protein L13 (COG0102): WPG_RS04735 (WP_045470019.1, 151 aa)
- RplN, Ribosomal protein L14 (COG0093): WPG_RS02590 (WP_045468984.1, 122 aa)
- RplO, Ribosomal protein L15 (COG0200): WPG_RS02545 (WP_045468966.1, 150 aa)
- RplP, Ribosomal protein L16/L10AE (COG0197): WPG_RS02605 (WP_045468990.1, 139 aa)
- RplQ, Ribosomal protein L17 (COG0203): WPG_RS02510 (WP_045468951.1, 157 aa)
- RplR, Ribosomal protein L18 (COG0256): WPG_RS02560 (WP_045468972.1, 118 aa)
- RplS, Ribosomal protein L19 (COG0335): WPG_RS01140 (WP_045468287.1, 117 aa)
- RplT, Ribosomal protein L20 (COG0292): WPG_RS01215 (WP_045468311.1, 114 aa)
- RplU, Ribosomal protein L21 (COG0261): WPG_RS05610 (WP_045470282.1, 218 aa)
- RplV, Ribosomal protein L22 (COG0091): WPG_RS02615 (WP_045468995.1, 135 aa)
- RplW, Ribosomal protein L23 (COG0089): WPG_RS02630 (WP_045469003.1, 96 aa)
- RplX, Ribosomal protein L24 (COG0198): WPG_RS02585 (WP_045468982.1, 103 aa)
- RplY, Ribosomal protein L25 (general stress protein Ctc) (COG1825): WPG_RS05190 (WP_045470156.1, 216 aa)
- RpmA, Ribosomal protein L27 (COG0211): WPG_RS05615 (WP_045470284.1, 86 aa)
- RpmB, Ribosomal protein L28 (COG0227): WPG_RS12305 (WP_045473109.1, 78 aa)
- RpmC, Ribosomal protein L29 (COG0255): WPG_RS02600 (WP_045468987.1, 63 aa)
- RpmD, Ribosomal protein L30/L7E (COG1841): WPG_RS02550 (WP_045468968.1, 59 aa)
- RpmE, Ribosomal protein L31 (COG0254): WPG_RS12605 (WP_045473243.1, 83 aa)
- RpmF, Ribosomal protein L32 (COG0333): WPG_RS06055 (WP_045470495.1, 67 aa)
- RpmG, Ribosomal protein L33 (COG0267): WPG_RS12310 (WP_008271040.1, 60 aa)
- RpmH, Ribosomal protein L34 (COG0230): WPG_RS12650 (WP_045473270.1, 53 aa)
- RpmI, Ribosomal protein L35 (COG0291): WPG_RS01210 (WP_045468309.1, 65 aa)
- RpmJ, Ribosomal protein L36 (COG0257): WPG_RS17680 (WP_008269159.1, 38 aa)
